One subsystem of Gut microbiome atlas model msp_0765, a genome-scale metabolic model of unclassified Prevotellaceae (metagenomic species pangenome msp_0765): 18 reactions.
The model file names no subsystems; reactions are grouped by the subsystem or pathway that their identifiers have in BiGG, VMH, KEGG or MetaCyc, so a group may be only a fragment of its pathway.

1. UDPglucose 4-epimerase, EC 5.1.3.2
   UDP-glucose <=> UDP-galactose  (cytosol)

2. UDP-D-galactopyranose furanomutase, EC 5.4.99.9
   UDP-galactose <=> UDP-D-galacto-1,4-furanose  (cytosol)

3. Galactosylglycerol galactohydrolase, EC 3.2.1.22
   H2O + Galactosylglycerol => Glycerol + Galactose  (cytosol)

4. ATP:D-galactose 1-phosphotransferase, EC 2.7.1.6
   ATP + Galactose => ADP + D-Galactose 1-phosphate  (cytosol)

5. D-Galactose:oxygen 6-oxidoreductase, EC 1.1.3.9
   H2O + O2 + Galactose => H2O2 + H+ + D-Galactonate  (cytosol)

6. 1-alpha-D-Galactosyl-myo-inositol galactohydrolase, EC 3.2.1.22
   H2O + Galactinol => Galactose + L-Inositol  (cytosol)

7. Epimelibiose galactohydrolase, EC 3.2.1.22
   H2O + Epimelibiose => Galactose + D-Mannose  (cytosol)

8. Melibiitol galactohydrolase, EC 3.2.1.22
   H2O + Melibiitol => Galactose + Sorbitol  (cytosol)

9. ATP:D-tagatose-6-phosphate 1-phosphotransferase, EC 2.7.1.11, 2.7.1.144, 2.7.1.145, 2.7.1.56
   ATP + D-Tagatose 6-phosphate => ADP + D-Tagatose 1,6-biphosphate  (cytosol)

10. D-Tagatose 1,6-bisphosphate triosephosphate lyase, EC 4.1.2.40
   D-Tagatose 1,6-biphosphate <=> Glycerone-phosphate + Glyceraldehyde3-phosphate  (cytosol)

11. ITP:D-Tagatose 6-phosphate 1-phosphotransferase, EC 2.7.1.11
   ITP + D-Tagatose 6-phosphate <=> IDP + D-Tagatose 1,6-biphosphate  (cytosol)

12. CTP:D-Tagatose 6-phosphate 1-phosphotransferase, EC 2.7.1.11
   CTP + D-Tagatose 6-phosphate => CDP + D-Tagatose 1,6-biphosphate  (cytosol)

13. UTP:D-Tagatose 6-phosphate 1-phosphotransferase, EC 2.7.1.11
   UTP + D-Tagatose 6-phosphate => UDP + D-Tagatose 1,6-biphosphate  (cytosol)

14. a-galactosidase (stachyose), EC 3.2.1.22
   H2O + Stachyose => Galactose + Melitose  (cytosol)

15. Raffinose galactohydrolase, EC 3.2.1.22
   H2O + Melitose => Sucrose + Galactose  (cytosol)

16. alpha-D-Glucoside glucohydrolase, EC 3.2.1.20, 3.2.1.26, 3.2.1.48
   H2O + Sucrose => D-Glucose + D-Fructose  (cytosol)

17. rxn03838, EC 3.2.1.22
   H2O + Manninotriose => Galactose + Melibiose  (cytosol)

18. alpha-D-Glucoside glucohydrolase, EC 3.2.1.20, 3.2.1.22
   H2O + Melibiose => D-Glucose + Galactose  (cytosol)

Subsystem: Galactose metabolism